Glycine biosynthesis in Flaviramulus basaltis

Class: Amino-acid biosynthesis. Proteins placed by automatic annotation (unreviewed entries).

Sub-pathway: glycine from L-serine
Step 1 of 1: glycine hydroxymethyltransferase (EC 2.1.2.1). Genes: glyA (SAMN05428642_104143, A0A1K2IQA6)
  (6R)-5,10-methylene-5,6,7,8-tetrahydrofolate + glycine + H2O = (6S)-5,6,7,8-tetrahydrofolate + L-serine [RHEA:15481]
